A KEGG organism pathway
Organism: Corynebacterium jeddahense (Prokaryotes > Bacteria > Actinomycetota > Corynebacterium)
Genes are placed on KEGG's reference pathway by orthology. The organism may not use every step.
Only part of this genome's gene assignments is listed here.

Reaction sequence 1 (genes listed for only part of it)
1) L-Aspartate => Iminoaspartate. Reaction R00481 or R07410 or R07407.
2) Iminoaspartate => Quinolinate. Quinolinate + 2 H2O + Orthophosphate <=> Iminoaspartate + Glycerone phosphate (R04292, EC 2.5.1.72). Catalysed by quinolinate synthase: nadA (CJEDD_04110).
3) Quinolinate => Nicotinate D-ribonucleotide. Nicotinate D-ribonucleotide + Diphosphate + CO2 <=> Quinolinate + 5-Phospho-alpha-D-ribose 1-diphosphate (R03348, EC 2.4.2.19). Catalysed by nicotinate-nucleotide pyrophosphorylase (carboxylating): nadC (CJEDD_04105).
4) Nicotinate D-ribonucleotide <=> Deamino-NAD+. ATP + Nicotinate D-ribonucleotide <=> Diphosphate + Deamino-NAD+ (R03005, EC 2.7.7.18). Catalysed by nicotinate-nucleotide adenylyltransferase: nadD (CJEDD_09310).
5) Deamino-NAD+ => NAD+. ATP + Deamino-NAD+ + Ammonia <=> AMP + Diphosphate + NAD+ (R00189, EC 6.3.1.5). Catalysed by NAD+ synthase: nadE (CJEDD_09805).

Further reactions
  Succinate semialdehyde => Succinate. Succinate semialdehyde + NAD+ + H2O <=> Succinate + NADH + H+ (R00713, EC 1.2.1.16). Catalysed by succinate-semialdehyde dehydrogenase / glutarate-semialdehyde dehydrogenase: gabD1 (CJEDD_01840), davD (CJEDD_04055), gabD2 (CJEDD_08690).
  Succinate semialdehyde => Succinate. Succinate semialdehyde + NADP+ + H2O <=> Succinate + NADPH + H+ (R00714, EC 1.2.1.16, 1.2.1.79). Catalysed by succinate-semialdehyde dehydrogenase / glutarate-semialdehyde dehydrogenase: gabD1, davD, gabD2.
  Nicotinate D-ribonucleotide <=> Nicotinate. Nicotinate D-ribonucleotide + Diphosphate + ADP + Orthophosphate <=> Nicotinate + 5-Phospho-alpha-D-ribose 1-diphosphate + ATP + H2O + H+ (R01724, EC 6.3.4.21). Catalysed by nicotinate phosphoribosyltransferase: pncB1 (CJEDD_09755).
  Nicotinate D-ribonucleotide => Nicotinate D-ribonucleoside. Nicotinate D-ribonucleotide + H2O <=> Nicotinate D-ribonucleoside + Orthophosphate (R03346, EC 3.1.3.5). Catalysed by 5'-nucleotidase: yhcR1 (CJEDD_04650), yhcR2 (CJEDD_07125); 5'-nucleotidase: nagD (CJEDD_08685).
  Deamino-NAD+ => Nicotinate D-ribonucleotide. Deamino-NAD+ + H2O <=> AMP + Nicotinate D-ribonucleotide (R03004, EC 3.6.1.22). Catalysed by NAD+ diphosphatase: nudC (CJEDD_02995).
  NAD+ => Nicotinamide D-ribonucleotide. NAD+ + H2O <=> AMP + Nicotinamide D-ribonucleotide (R00103, EC 3.6.1.22). Catalysed by NAD+ diphosphatase: nudC.
  Nicotinamide D-ribonucleotide <=> NAD+. ATP + Nicotinamide D-ribonucleotide <=> Diphosphate + NAD+ (R00137, EC 2.7.7.18). Catalysed by nicotinate-nucleotide adenylyltransferase: nadD.
  NAD+ => NADP+. ATP + NAD+ <=> ADP + NADP+ (R00104, EC 2.7.1.23). Catalysed by NAD+ kinase: ppnK (CJEDD_06255).
  NAD+ => Nicotinamide. NAD+ + Histone N6-acetyl-L-lysine + H2O <=> Nicotinamide + Histone-L-lysine + O-Acetyl-ADP-ribose + H+ (R10633, EC 2.3.1.286). Catalysed by NAD-dependent protein deacetylase/lipoamidase: cobB2 (CJEDD_07730).
  NAD+ => Nicotinamide. NAD+ + Protein N6-acetyl-L-lysine + H2O <=> Nicotinamide + Protein lysine + O-Acetyl-ADP-ribose + H+ (R10634, EC 2.3.1.286). Catalysed by NAD-dependent protein deacetylase/lipoamidase: cobB2.
  Nicotinamide D-ribonucleotide => Nicotinate D-ribonucleotide. Nicotinamide D-ribonucleotide + H2O <=> Nicotinate D-ribonucleotide + Ammonia (R02322, EC 3.5.1.42). Catalysed by nicotinamide-nucleotide amidase: cinA (CJEDD_07575).
  Nicotinamide D-ribonucleotide => Nicotinamide-beta-riboside. Nicotinamide D-ribonucleotide + H2O <=> Nicotinamide-beta-riboside + Orthophosphate (R02323, EC 3.1.3.5). Catalysed by 5'-nucleotidase: yhcR1, yhcR2; 5'-nucleotidase: nagD.

The pathway described above: Nicotinate and nicotinamide metabolism - Corynebacterium jeddahense
KEGG pathway cjh00760
Class: Metabolism > Metabolism of cofactors and vitamins
